Menaquinone biosynthesis in Levilinea saccharolytica

Class: Quinol/quinone metabolism. Proteins placed by automatic annotation (unreviewed entries).

Sub-pathway: menaquinol from 1,4-dihydroxy-2-naphthoate
Step 1 of 2: 1,4-dihydroxy-2-naphthoate polyprenyltransferase (EC 2.5.1.74). Genes: menA (ADN01_06735, A0A0P6XN95)
  an all-trans-polyprenyl diphosphate + 1,4-dihydroxy-2-naphthoate + H(+) = a 2-demethylmenaquinol + CO2 + diphosphate [RHEA:26478]
Step 2 of 2: demethylmenaquinone methyltransferase (EC 2.1.1.163). Genes: menG (ADN01_06740, A0A0P6Y6A6)
  a 2-demethylmenaquinol + S-adenosyl-L-methionine = a menaquinol + S-adenosyl-L-homocysteine + H(+) [RHEA:42640]

Not placed at a step:
Other members. Genes: ADN01_12825 (A0A0P6XTH7), ADN01_00850 (A0A0P6Y1V5)
